Organism: Muriicola soli. Proteins placed by automatic annotation (unreviewed entries).

Sub-pathway: protein N(6)-(lipoyl)lysine from octanoyl-[acyl-carrier-protein]
Step 1 of 2: lipoyl(octanoyl) transferase (EC 2.3.1.181). Genes: lipB (EQY75_10575, A0A411EB26)
  octanoyl-[ACP] + L-lysyl-[protein] = N(6)-octanoyl-L-lysyl-[protein] + holo-[ACP] + H(+) [RHEA:17665]
Step 2 of 2: lipoyl synthase (EC 2.8.1.8). Genes: lipA (EQY75_02390, A0A411E771)
  [[Fe-S] cluster scaffold protein carrying a second [4Fe-4S](2+) cluster] + N(6)-octanoyl-L-lysyl-[protein] + 2 oxidized [2Fe-2S]-[ferredoxin] + 2 S-adenosyl-L-methionine + 4 H(+) = [[Fe-S] cluster scaffold protein] + N(6)-[(R)-dihydrolipoyl]-L-lysyl-[protein] + 4 Fe(3+) + 2 hydrogen sulfide + 2 5'-deoxyadenosine + 2 L-methionine + 2 reduced [2Fe-2S]-[ferredoxin] [RHEA:16585]

Pathway: protein lipoylation via endogenous pathway (protein modification) in Muriicola soli.
